Transport, Inner Membrane in Acidovorax konjaci DSM 7481 (part 2 of 2)
Subsystem of EMBL GEMs Acidovorax konjaci DSM 7481, a genome-scale metabolic model of Acidovorax konjaci DSM 7481. It holds 173 reactions and 102 genes.
The model file names no subsystems; reactions are grouped by the subsystem or pathway that their identifiers have in BiGG, VMH, KEGG or MetaCyc, so a group may be only a fragment of its pathway.

90. L-lactate reversible transport via proton symport (periplasm)
   H+ [periplasm] + L-Lactate [periplasm] ⇌ H+ [cytosol] + L-Lactate [cytosol]
   Genes: WP_092955273.1 or WP_092955484.1

91. D-Malate transport via proton symport (2 H) (periplasm)
   2 H+ [periplasm] + D-Malate [periplasm] → 2 H+ [cytosol] + D-Malate [cytosol]
   Genes: WP_092955428.1

92. Malate transport via proton symport (2 H) (periplasm)
   2 H+ [periplasm] + L-Malate [periplasm] → 2 H+ [cytosol] + L-Malate [cytosol]
   Genes: WP_092955428.1

93. Methanol reversible transport via diffusion (periplasm)
   Methanol [periplasm] ⇌ Methanol [cytosol]
   Genes: none (spontaneous)

94. Methanesulfonate transport via ABC system (periplasm)
   ATP [cytosol] + H2O [cytosol] + Methanesulfonate [periplasm] → ADP [cytosol] + H+ [cytosol] + Methanesulfonate [cytosol] + Phosphate [cytosol]
   Genes: (WP_092950300.1 and WP_092950490.1 and WP_092952534.1) or (WP_092950982.1 and WP_092950990.1 and WP_092950994.1)

95. Nitrate transport via ABC system (periplasm), EC 3.6.3.26
   ATP [cytosol] + H2O [cytosol] + Nitrate [periplasm] → ADP [cytosol] + H+ [cytosol] + Nitrate [cytosol] + Phosphate [cytosol]
   Genes: WP_092955962.1 and WP_092955968.1

96. Nitrate transport in via proton symport (periplasm)
   H+ [periplasm] + Nitrate [periplasm] → H+ [cytosol] + Nitrate [cytosol]
   Genes: WP_092952510.1

97. Oxaloacetate transport via proton symport 2 H  periplasm
   2 H+ [periplasm] + Oxaloacetate [periplasm] → 2 H+ [cytosol] + Oxaloacetate [cytosol]
   Genes: WP_092955428.1

98. Orotate transport via proton symport (2 H) (periplasm)
   2 H+ [periplasm] + Orotate [periplasm] → 2 H+ [cytosol] + Orotate [cytosol]
   Genes: WP_092955428.1

99. Oxalate:Formate antiporter (periplasm)
   Formate [cytosol] + Oxalate [periplasm] ⇌ Oxalate [cytosol] + Formate [periplasm]

100. Phosphatidate transport via ABC system (n-C12:0, periplasm)
   ATP [cytosol] + H2O [cytosol] + 1,2-didodecanoyl-sn-glycerol 3-phosphate [cytosol] → ADP [cytosol] + H+ [cytosol] + Phosphate [cytosol] + 1,2-didodecanoyl-sn-glycerol 3-phosphate [periplasm]
   Genes: WP_092949843.1 or WP_092953968.1

101. Phosphatidate transport via ABC system (n-C14:0, periplasm)
   ATP [cytosol] + H2O [cytosol] + 1,2-ditetradecanoyl-sn-glycerol 3-phosphate [cytosol] → ADP [cytosol] + H+ [cytosol] + Phosphate [cytosol] + 1,2-ditetradecanoyl-sn-glycerol 3-phosphate [periplasm]
   Genes: WP_092949843.1 or WP_092953968.1

102. Phosphatidate transport via ABC system (n-C14:1, periplasm)
   ATP [cytosol] + H2O [cytosol] + 1,2-ditetradec-7-enoyl-sn-glycerol 3-phosphate [cytosol] → ADP [cytosol] + H+ [cytosol] + Phosphate [cytosol] + 1,2-ditetradec-7-enoyl-sn-glycerol 3-phosphate [periplasm]
   Genes: WP_092949843.1 or WP_092953968.1

103. Phosphatidate transport via ABC system (n-C16:0, periplasm)
   ATP [cytosol] + H2O [cytosol] + 1,2-dihexadecanoyl-sn-glycerol 3-phosphate [cytosol] → ADP [cytosol] + H+ [cytosol] + Phosphate [cytosol] + 1,2-dihexadecanoyl-sn-glycerol 3-phosphate [periplasm]
   Genes: WP_092949843.1 or WP_092953968.1

104. Phosphatidate transport via ABC system (n-C16:1, periplasm)
   ATP [cytosol] + H2O [cytosol] + 1,2-dihexadec-9-enoyl-sn-glycerol 3-phosphate [cytosol] → ADP [cytosol] + H+ [cytosol] + Phosphate [cytosol] + 1,2-dihexadec-9-enoyl-sn-glycerol 3-phosphate [periplasm]
   Genes: WP_092949843.1 or WP_092953968.1

105. Phosphatidate transport via ABC system (n-C18:0, periplasm)
   ATP [cytosol] + H2O [cytosol] + 1,2-dioctadecanoyl-sn-glycerol 3-phosphate [cytosol] → ADP [cytosol] + H+ [cytosol] + Phosphate [cytosol] + 1,2-dioctadecanoyl-sn-glycerol 3-phosphate [periplasm]
   Genes: WP_092949843.1 or WP_092953968.1

106. Phosphatidate transport via ABC system (n-C18:1, periplasm)
   ATP [cytosol] + H2O [cytosol] + 1,2-dioctadec-11-enoyl-sn-glycerol 3-phosphate [cytosol] → ADP [cytosol] + H+ [cytosol] + Phosphate [cytosol] + 1,2-dioctadec-11-enoyl-sn-glycerol 3-phosphate [periplasm]
   Genes: WP_092949843.1 or WP_092953968.1

107. Phosphatidylethanolamine transport via ABC system (n-C12:0, periplasm)
   ATP [cytosol] + H2O [cytosol] + Phosphatidylethanolamine (didodecanoyl, n-C12:0) [cytosol] → ADP [cytosol] + H+ [cytosol] + Phosphate [cytosol] + Phosphatidylethanolamine (didodecanoyl, n-C12:0) [periplasm]
   Genes: WP_092949843.1 or WP_092953968.1

108. Phosphatidylethanolamine transport via ABC system (n-C14:0, periplasm)
   ATP [cytosol] + H2O [cytosol] + Phosphatidylethanolamine (ditetradecanoyl, n-C14:0) [cytosol] → ADP [cytosol] + H+ [cytosol] + Phosphate [cytosol] + Phosphatidylethanolamine (ditetradecanoyl, n-C14:0) [periplasm]
   Genes: WP_092949843.1 or WP_092953968.1

109. Phosphatidylethanolamine transport via ABC system (n-C14:1, periplasm)
   ATP [cytosol] + H2O [cytosol] + Phosphatidylethanolamine (ditetradec-7-enoyl, n-C14:1) [cytosol] → ADP [cytosol] + H+ [cytosol] + Phosphate [cytosol] + Phosphatidylethanolamine (ditetradec-7-enoyl, n-C14:1) [periplasm]
   Genes: WP_092949843.1 or WP_092953968.1

110. Phosphatidylethanolamine transport via ABC system (n-C16:0, periplasm)
   ATP [cytosol] + H2O [cytosol] + Phosphatidylethanolamine (dihexadecanoyl, n-C16:0) [cytosol] → ADP [cytosol] + H+ [cytosol] + Phosphate [cytosol] + Phosphatidylethanolamine (dihexadecanoyl, n-C16:0) [periplasm]
   Genes: WP_092949843.1 or WP_092953968.1

111. Phosphatidylethanolamine transport via ABC system (n-C16:1, periplasm)
   ATP [cytosol] + H2O [cytosol] + Phosphatidylethanolamine (dihexadec-9enoyl, n-C16:1) [cytosol] → ADP [cytosol] + H+ [cytosol] + Phosphate [cytosol] + Phosphatidylethanolamine (dihexadec-9enoyl, n-C16:1) [periplasm]
   Genes: WP_092949843.1 or WP_092953968.1

112. Phosphatidylethanolamine transport via ABC system (n-C18:0, periplasm)
   ATP [cytosol] + H2O [cytosol] + Phosphatidylethanolamine (dioctadecanoyl, n-C18:0) [cytosol] → ADP [cytosol] + H+ [cytosol] + Phosphate [cytosol] + Phosphatidylethanolamine (dioctadecanoyl, n-C18:0) [periplasm]
   Genes: WP_092949843.1 or WP_092953968.1

113. Phosphatidylethanolamine transport via ABC system (n-C18:1, periplasm)
   ATP [cytosol] + H2O [cytosol] + Phosphatidylethanolamine (dioctadec-11-enoyl, n-C18:1) [cytosol] → ADP [cytosol] + H+ [cytosol] + Phosphate [cytosol] + Phosphatidylethanolamine (dioctadec-11-enoyl, n-C18:1) [periplasm]
   Genes: WP_092949843.1 or WP_092953968.1

114. Phosphatidylglycerol transport via ABC system (n-C12:0, periplasm)
   ATP [cytosol] + H2O [cytosol] + Phosphatidylglycerol (didodecanoyl, n-C12:0) [cytosol] → ADP [cytosol] + H+ [cytosol] + Phosphate [cytosol] + Phosphatidylglycerol (didodecanoyl, n-C12:0) [periplasm]
   Genes: WP_092949843.1 or WP_092953968.1

115. Phosphatidylglycerol transport via ABC system (n-C14:0, periplasm)
   ATP [cytosol] + H2O [cytosol] + Phosphatidylglycerol (ditetradecanoyl, n-C14:0) [cytosol] → ADP [cytosol] + H+ [cytosol] + Phosphate [cytosol] + Phosphatidylglycerol (ditetradecanoyl, n-C14:0) [periplasm]
   Genes: WP_092949843.1 or WP_092953968.1

116. Phosphatidylglycerol transport via ABC system (n-C14:1, periplasm)
   ATP [cytosol] + H2O [cytosol] + Phosphatidylglycerol (ditetradec-7-enoyl, n-C14:1) [cytosol] → ADP [cytosol] + H+ [cytosol] + Phosphate [cytosol] + Phosphatidylglycerol (ditetradec-7-enoyl, n-C14:1) [periplasm]
   Genes: WP_092949843.1 or WP_092953968.1

117. Phosphatidylglycerol transport via ABC system (n-C16:0, periplasm)
   ATP [cytosol] + H2O [cytosol] + Phosphatidylglycerol (dihexadecanoyl, n-C16:0) [cytosol] → ADP [cytosol] + H+ [cytosol] + Phosphate [cytosol] + Phosphatidylglycerol (dihexadecanoyl, n-C16:0) [periplasm]
   Genes: WP_092949843.1 or WP_092953968.1

118. Phosphatidylglycerol transport via ABC system (n-C16:1, periplasm)
   ATP [cytosol] + H2O [cytosol] + Phosphatidylglycerol (dihexadec-9-enoyl, n-C16:1) [cytosol] → ADP [cytosol] + H+ [cytosol] + Phosphate [cytosol] + Phosphatidylglycerol (dihexadec-9-enoyl, n-C16:1) [periplasm]
   Genes: WP_092949843.1 or WP_092953968.1

119. Phosphatidylglycerol transport via ABC system (n-C18:0, periplasm)
   ATP [cytosol] + H2O [cytosol] + Phosphatidylglycerol (dioctadecanoyl, n-C18:0) [cytosol] → ADP [cytosol] + H+ [cytosol] + Phosphate [cytosol] + Phosphatidylglycerol (dioctadecanoyl, n-C18:0) [periplasm]
   Genes: WP_092949843.1 or WP_092953968.1

120. Phosphatidylglycerol transport via ABC system (n-C18:1, periplasm)
   ATP [cytosol] + H2O [cytosol] + Phosphatidylglycerol (dioctadec-11-enoyl, n-C18:1) [cytosol] → ADP [cytosol] + H+ [cytosol] + Phosphate [cytosol] + Phosphatidylglycerol (dioctadec-11-enoyl, n-C18:1) [periplasm]
   Genes: WP_092949843.1 or WP_092953968.1

121. Phosphatidylglycerophosphate transport via ABC system (n-C12:0, periplasm)
   ATP [cytosol] + H2O [cytosol] + Phosphatidylglycerophosphate (didodecanoyl, n-C12:0) [cytosol] → ADP [cytosol] + H+ [cytosol] + Phosphate [cytosol] + Phosphatidylglycerophosphate (didodecanoyl, n-C12:0) [periplasm]
   Genes: WP_092949843.1 or WP_092953968.1

122. Phosphatidylglycerophosphate transport via ABC system (n-C14:0, periplasm)
   ATP [cytosol] + H2O [cytosol] + Phosphatidylglycerophosphate (ditetradecanoyl, n-C14:0) [cytosol] → ADP [cytosol] + H+ [cytosol] + Phosphate [cytosol] + Phosphatidylglycerophosphate (ditetradecanoyl, n-C14:0) [periplasm]
   Genes: WP_092949843.1 or WP_092953968.1

123. Phosphatidylglycerophosphate transport via ABC system (n-C14:1, periplasm)
   ATP [cytosol] + H2O [cytosol] + Phosphatidylglycerophosphate (ditetradec-7-enoyl, n-C14:1) [cytosol] → ADP [cytosol] + H+ [cytosol] + Phosphate [cytosol] + Phosphatidylglycerophosphate (ditetradec-7-enoyl, n-C14:1) [periplasm]
   Genes: WP_092949843.1 or WP_092953968.1

124. Phosphatidylglycerophosphate transport via ABC system (n-C16:0, periplasm)
   ATP [cytosol] + H2O [cytosol] + Phosphatidylglycerophosphate (dihexadecanoyl, n-C16:0) [cytosol] → ADP [cytosol] + H+ [cytosol] + Phosphate [cytosol] + Phosphatidylglycerophosphate (dihexadecanoyl, n-C16:0) [periplasm]
   Genes: WP_092949843.1 or WP_092953968.1

125. Phosphatidylglycerophosphate transport via ABC system (n-C16:1, periplasm)
   ATP [cytosol] + H2O [cytosol] + Phosphatidylglycerophosphate (dihexadec-9-enoyl, n-C16:1) [cytosol] → ADP [cytosol] + H+ [cytosol] + Phosphate [cytosol] + Phosphatidylglycerophosphate (dihexadec-9-enoyl, n-C16:1) [periplasm]
   Genes: WP_092949843.1 or WP_092953968.1

126. Phosphatidylglycerophosphate transport via ABC system (n-C18:0, periplasm)
   ATP [cytosol] + H2O [cytosol] + Phosphatidylglycerophosphate (dioctadecanoyl, n-C18:0) [cytosol] → ADP [cytosol] + H+ [cytosol] + Phosphate [cytosol] + Phosphatidylglycerophosphate (dioctadecanoyl, n-C18:0) [periplasm]
   Genes: WP_092949843.1 or WP_092953968.1

127. Phosphatidylglycerophosphate transport via ABC system (n-C18:1, periplasm)
   ATP [cytosol] + H2O [cytosol] + Phosphatidylglycerophosphate (dioctadec-11-enoyl, n-C18:1) [cytosol] → ADP [cytosol] + H+ [cytosol] + Phosphate [cytosol] + Phosphatidylglycerophosphate (dioctadec-11-enoyl, n-C18:1) [periplasm]
   Genes: WP_092949843.1 or WP_092953968.1

128. L-phenylalanine reversible transport via proton symport (periplasm)
   H+ [periplasm] + L-Phenylalanine [periplasm] ⇌ H+ [cytosol] + L-Phenylalanine [cytosol]
   Genes: WP_092949408.1

129. Inorganic diphosphatase (one proton translocation) (periplasm), EC 3.6.1.1
   H2O [cytosol] + Diphosphate [cytosol] → 2 Phosphate [cytosol] + H+ [periplasm]
   Genes: WP_092950477.1

130. H+/Propionate symporter (periplasm)
   H+ [periplasm] + Propionate (n-C3:0) [periplasm] → H+ [cytosol] + Propionate (n-C3:0) [cytosol]
   Genes: WP_092949572.1

131. Na+/Propionate symporter (periplasm)
   Sodium [periplasm] + Propionate (n-C3:0) [periplasm] → Sodium [cytosol] + Propionate (n-C3:0) [cytosol]
   Genes: WP_092949572.1

132. Propanol transport in via proton symport (periplasm)
   H+ [periplasm] + 1-Propanol [periplasm] → H+ [cytosol] + 1-Propanol [cytosol]

133. L-proline transport via ABC system (periplasm)
   ATP [cytosol] + H2O [cytosol] + L-Proline [periplasm] → ADP [cytosol] + H+ [cytosol] + Phosphate [cytosol] + L-Proline [cytosol]
   Genes: WP_092954373.1 and WP_092954376.1 and WP_092954626.1

134. L-proline reversible transport via proton symport (periplasm)
   H+ [periplasm] + L-Proline [periplasm] ⇌ H+ [cytosol] + L-Proline [cytosol]
   Genes: WP_092948811.1 or WP_092952920.1

135. L-Prolinylglycine (Pro-Gly) transport via ABC system (periplasm)
   ATP [cytosol] + H2O [cytosol] + L-Prolinylglycine [periplasm] → ADP [cytosol] + H+ [cytosol] + Phosphate [cytosol] + L-Prolinylglycine [cytosol]
   Genes: (WP_092952551.1 and WP_092952553.1 and WP_092952555.1 and WP_092952563.1 and WP_092953603.1) or (WP_092952551.1 and WP_092952553.1 and WP_092952555.1 and WP_092953603.1 and WP_092953609.1)

136. Pyruvate reversible transport via proton symport (periplasm)
   H+ [periplasm] + Pyruvate [periplasm] ⇌ H+ [cytosol] + Pyruvate [cytosol]
   Genes: WP_092949572.1

137. Pyruvate transport via sodium symport
   Sodium [periplasm] + Pyruvate [periplasm] → Sodium [cytosol] + Pyruvate [cytosol]
   Genes: WP_092949572.1

138. D-ribose transport via ABC system (periplasm), EC 3.6.3.17
   ATP [cytosol] + H2O [cytosol] + D-Ribose [periplasm] → ADP [cytosol] + H+ [cytosol] + Phosphate [cytosol] + D-Ribose [cytosol]
   Genes: WP_092952450.1 and WP_092952456.1 and WP_092952458.1 and WP_092952460.1

139. Salmochelin S4 transport via ABC system periplasm
   ATP [cytosol] + H2O [cytosol] + Salmochelin-S4 [cytosol] → ADP [cytosol] + H+ [cytosol] + Phosphate [cytosol] + Salmochelin-S4 [periplasm]
   Genes: WP_092950127.1

140. Salmochelin SX facilitated transport periplasm
   Salmochelin-SX [periplasm] ⇌ Salmochelin-SX [cytosol]

141. Sulfite transport via ABC system (periplasm)
   ATP [cytosol] + H2O [cytosol] + Sulfite [periplasm] → ADP [cytosol] + H+ [cytosol] + Phosphate [cytosol] + Sulfite [cytosol]
   Genes: WP_092950159.1 and WP_092950160.1 and WP_092950161.1 and WP_092950978.1

142. Spermidine transport out via proton antiport (periplasm)
   Spermidine [cytosol] + H+ [periplasm] → H+ [cytosol] + Spermidine [periplasm]
   Genes: WP_092951466.1 or (WP_092950515.1 and WP_092951466.1)

143. Sulfoacetate transport via ABC system (periplasm)
   ATP [cytosol] + H2O [cytosol] + Sulfoacetate [periplasm] → ADP [cytosol] + H+ [cytosol] + Phosphate [cytosol] + Sulfoacetate [cytosol]
   Genes: WP_092950300.1 and WP_092950490.1 and WP_092952534.1

144. D Tartrate facilitated transport periplasm
   D-tartrate [periplasm] ⇌ D-tartrate [cytosol]

145. Taurine transport via ABC system (periplasm), EC 3.6.3.36
   ATP [cytosol] + H2O [cytosol] + Taurine [periplasm] → ADP [cytosol] + H+ [cytosol] + Phosphate [cytosol] + Taurine [cytosol]
   Genes: (WP_092950300.1 and WP_092950490.1 and WP_092952534.1) or (WP_092950982.1 and WP_092950990.1 and WP_092950994.1)

146. L-threonine transport via ABC system (periplasm)
   ATP [cytosol] + H2O [cytosol] + L-Threonine [periplasm] → ADP [cytosol] + H+ [cytosol] + Phosphate [cytosol] + L-Threonine [cytosol]
   Genes: (WP_092950752.1 and WP_092951396.1 and WP_092954325.1 and WP_092954795.1 and WP_092955048.1) or (WP_092950768.1 and WP_092954795.1 and WP_092954798.1 and WP_092954801.1 and WP_092955048.1)

147. L-tryptophan reversible transport via proton symport (periplasm)
   H+ [periplasm] + L-Tryptophan [periplasm] ⇌ H+ [cytosol] + L-Tryptophan [cytosol]
   Genes: WP_092949408.1

148. L-tyrosine reversible transport via proton symport (periplasm)
   H+ [periplasm] + L-Tyrosine [periplasm] ⇌ H+ [cytosol] + L-Tyrosine [cytosol]
   Genes: WP_092949408.1

149. UHBZ1t LPAREN pp RPAREN
   H+ [periplasm] + 4-Hydroxybenzoate [periplasm] ⇌ 4-Hydroxybenzoate [cytosol] + H+ [cytosol]
   Genes: WP_092951516.1

150. Uracil transport in via proton symport (periplasm)
   H+ [periplasm] + Uracil [periplasm] → H+ [cytosol] + Uracil [cytosol]
   Genes: WP_092951617.1

151. Urea transport via facilitate diffusion (periplasm)
   Urea [periplasm] ⇌ Urea [cytosol]

152. L-valine transport via ABC system (periplasm)
   ATP [cytosol] + H2O [cytosol] + L-Valine [periplasm] → ADP [cytosol] + H+ [cytosol] + Phosphate [cytosol] + L-Valine [cytosol]
   Genes: (WP_092950748.1 and WP_092952672.1 and WP_092952914.1 and WP_092952999.1 and WP_092955048.1) or (WP_092950752.1 and WP_092951396.1 and WP_092954325.1 and WP_092954795.1 and WP_092955048.1) or (WP_092950768.1 and WP_092952664.1 and WP_092954795.1 and WP_092954798.1 and WP_092954801.1) or (WP_092950768.1 and WP_092954795.1 and WP_092954798.1 and WP_092954801.1 and WP_092955048.1)

153. L-arabinose transport via proton symport (periplasm)
   L-Arabinose [periplasm] + H+ [periplasm] ⇌ L-Arabinose [cytosol] + H+ [cytosol]

154. L-arabinose transport via proton antiport (periplasm)
   L-Arabinose [cytosol] + H+ [periplasm] → H+ [cytosol] + L-Arabinose [periplasm]
   Genes: WP_092951266.1

155. L-arginine transport via ABC system (periplasm), EC 3.6.3.21
   ATP [cytosol] + H2O [cytosol] + L-Arginine [periplasm] → ADP [cytosol] + L-Arginine [cytosol] + H+ [cytosol] + Phosphate [cytosol]
   Genes: WP_092948723.1 and WP_092951242.1

156. L-arginine transport out via proton antiport (cytoplasm to periplasm)
   L-Arginine [cytosol] + H+ [periplasm] → H+ [cytosol] + L-Arginine [periplasm]
   Genes: WP_092951607.1 or WP_092957047.1

157. Citrate transport via succinate antiport (periplasm)
   Succinate [cytosol] + Citrate [periplasm] → Citrate [cytosol] + Succinate [periplasm]
   Genes: WP_092951276.1

158. Succinate transport via proton symport (2 H) (periplasm)
   2 H+ [periplasm] + Succinate [periplasm] → 2 H+ [cytosol] + Succinate [cytosol]
   Genes: WP_092955428.1

159. Tartrate/succinate antiporter (periplasm)
   Succinate [cytosol] + L-tartrate [periplasm] ⇌ L-tartrate [cytosol] + Succinate [periplasm]
   Genes: WP_092951276.1

160. Chromate transport via ABC system (periplasm)
   ATP [cytosol] + H2O [cytosol] + Chromate [periplasm] → ADP [cytosol] + H+ [cytosol] + Phosphate [cytosol] + Chromate [cytosol]
   Genes: WP_092950159.1 and WP_092950160.1 and WP_092950161.1 and WP_092950978.1

161. Chromate transport out via proton antiport (cytoplasm to periplasm)
   H+ [periplasm] + Chromate [cytosol] → H+ [cytosol] + Chromate [periplasm]
   Genes: WP_092951043.1 and WP_092951157.1

162. L-cysteine uptake via ABC system (periplasm), EC 3.6.3.21
   ATP [cytosol] + H2O [cytosol] + L-Cysteine [periplasm] → ADP [cytosol] + L-Cysteine [cytosol] + H+ [cytosol] + Phosphate [cytosol]
   Genes: WP_092948721.1 and WP_092948723.1 and WP_092948725.1

163. L-cysteine export via facilitated transport
   L-Cysteine [cytosol] → L-Cysteine [periplasm]
   Genes: WP_092953344.1 or WP_092956144.1

164. D-arabinose transport via proton symport (periplasm)
   H+ [periplasm] + D Arabinose [periplasm] → H+ [cytosol] + D Arabinose [cytosol]

165. D-arabinose transport via proton antiport (periplasm)
   H+ [periplasm] + D Arabinose [cytosol] → H+ [cytosol] + D Arabinose [periplasm]
   Genes: WP_092951266.1 or WP_092952454.1

166. Indole transport via proton symport, irreversible (periplasm)
   H+ [cytosol] + Indole [cytosol] → H+ [periplasm] + Indole [periplasm]
   Genes: WP_092953758.1 or WP_092955910.1 or (WP_092953758.1 and WP_092953761.1) or (WP_092953438.1 and WP_092953758.1 and WP_092953761.1)

167. Indole transport via proton symport, reversible (periplasm)
   H+ [periplasm] + Indole [periplasm] ⇌ H+ [cytosol] + Indole [cytosol]

168. Lactose transport via proton aniport (periplasm)
   Lactose [cytosol] + H+ [periplasm] → H+ [cytosol] + Lactose [periplasm]
   Genes: WP_092951266.1

169. Lactose transport via proton symport (periplasm)
   H+ [periplasm] + Lactose [periplasm] ⇌ H+ [cytosol] + Lactose [cytosol]

170. L-lysine transport via ABC system (periplasm), EC 3.6.3.21
   ATP [cytosol] + H2O [cytosol] + L-Lysine [periplasm] → ADP [cytosol] + H+ [cytosol] + L-Lysine [cytosol] + Phosphate [cytosol]
   Genes: WP_092948723.1 and WP_092951242.1

171. L-lysine transport out via proton antiport (cytoplasm to periplasm)
   L-Lysine [cytosol] + H+ [periplasm] → H+ [cytosol] + L-Lysine [periplasm]
   Genes: WP_092950408.1 or WP_092951607.1 or WP_092957047.1

172. Melibiose transport in via symport (periplasm)
   H+ [periplasm] + Melibiose [periplasm] → H+ [cytosol] + Melibiose [cytosol]

173. Melibiose transport in via antiport (periplasm)
   Melibiose [cytosol] + H+ [periplasm] → H+ [cytosol] + Melibiose [periplasm]
   Genes: WP_092951266.1